Organism: Glycine max
Source: MapMan bin assignment (PLAZA 5.0)

Genes assigned to this bin (1):
- psbJ (photosystem II reaction center subunit X)

MapMan bin: Photosynthesis > photophosphorylation > photosystem II > PS-II complex > component PsbJ
Identifier: 1.1.1.2.4
Parent bin: Photosynthesis > photophosphorylation > photosystem II > PS-II complex
